Cofactor and Prosthetic Group Biosynthesis in Novosphingobium capsulatum NBRC 12533
Subsystem of EMBL GEMs Novosphingobium capsulatum NBRC 12533, a genome-scale metabolic model of Novosphingobium capsulatum NBRC 12533. It holds 120 reactions and 96 genes.
The model file names no subsystems; reactions are grouped by the subsystem or pathway that their identifiers have in BiGG, VMH, KEGG or MetaCyc, so a group may be only a fragment of its pathway.

reaction | equation | compartment | EC | gene rule | PMID
ADCS: 4-amino-4-deoxychorismate synthase | Chorismate + L-Glutamine -> 4-amino-4-deoxychorismate + L-Glutamate | cytosol | 2.6.1.85 | WP_062787123.1 | -
ADCL: 4-aminobenzoate synthase | 4-amino-4-deoxychorismate -> 4-Aminobenzoate + H+ + Pyruvate | cytosol | 4.1.3.38 | WP_062784884.1 or WP_062787123.1 | -
DHPS2: Dihydropteroate synthase | 4-Aminobenzoate + 6-hydroxymethyl-dihydropterin pyrophosphate -> Dihydropteroate + Diphosphate | cytosol | 2.5.1.15 | WP_062782796.1 | -
DHFS: Dihydrofolate synthase | ATP + Dihydropteroate + L-Glutamate -> ADP + 7,8-Dihydrofolate + H+ + Phosphate | cytosol | 6.3.2.17 | WP_062781759.1 | -
DHFR: Dihydrofolate reductase | 7,8-Dihydrofolate + H+ + NADPH <-> NADP+ + 5,6,7,8-Tetrahydrofolate | cytosol | 1.5.1.3 | WP_062783548.1 or WP_062786973.1 | -
DXPS: 1-deoxy-D-xylulose 5-phosphate synthase | Glyceraldehyde 3-phosphate + H+ + Pyruvate -> CO2 + 1-deoxy-D-xylulose 5-phosphate | cytosol | 2.2.1.7 | - | -
DXPRIi: 1-deoxy-D-xylulose reductoisomerase | 1-deoxy-D-xylulose 5-phosphate + H+ + NADPH -> 2-C-methyl-D-erythritol 4-phosphate + NADP+ | cytosol | 1.1.1.267 | WP_062784956.1 | -
MEPCT: 2-C-methyl-D-erythritol 4-phosphate cytidylyltransferase | 2-C-methyl-D-erythritol 4-phosphate + CTP + H+ -> 4-(cytidine 5'-diphospho)-2-C-methyl-D-erythritol + Diphosphate | cytosol | 2.7.7.60 | WP_062784401.1 | -
CDPMEK: 4-(cytidine 5'-diphospho)-2-C-methyl-D-erythritol kinase | 4-(cytidine 5'-diphospho)-2-C-methyl-D-erythritol + ATP -> 2-phospho-4-(cytidine 5'-diphospho)-2-C-methyl-D-erythritol + ADP + H+ | cytosol | 2.7.1.148 | WP_062782701.1 | -
MECDPS: 2-C-methyl-D-erythritol 2,4-cyclodiphosphate synthase | 2-phospho-4-(cytidine 5'-diphospho)-2-C-methyl-D-erythritol -> 2-C-methyl-D-erythritol 2,4-cyclodiphosphate + CMP | cytosol | 4.6.1.12 | WP_062784401.1 | -
MECDPDH2: 2C-methyl-D-erythritol 2,4 cyclodiphosphate dehydratase | 2-C-methyl-D-erythritol 2,4-cyclodiphosphate + NADH -> 1-hydroxy-2-methyl-2-(E)-butenyl 4-diphosphate + H2O + NAD+ | cytosol | - | WP_062786895.1 | -
DMPPS: 1-hydroxy-2-methyl-2-(E)-butenyl 4-diphosphate reductase (dmpp) | H+ + 1-hydroxy-2-methyl-2-(E)-butenyl 4-diphosphate + NADH -> Dimethylallyl diphosphate + H2O + NAD+ | cytosol | 1.17.1.2 | WP_054130489.1 or WP_062786091.1 | -
DMATT: Dimethylallyltranstransferase | Dimethylallyl diphosphate + Isopentenyl diphosphate -> Geranyl diphosphate + Diphosphate | cytosol | 2.5.1.1 | WP_022677958.1 or WP_062782188.1 | -
GRTT: Geranyltranstransferase | Geranyl diphosphate + Isopentenyl diphosphate -> Farnesyl diphosphate + Diphosphate | cytosol | 2.5.1.10 | WP_022677958.1 or WP_062782188.1 or WP_062782757.1 | -
HEMEOS: Heme O synthase | Farnesyl diphosphate + H2O + Protoheme -> Heme O + Diphosphate | cytosol | 2.5.1.- | WP_028657435.1 | -
OCTDPS: Octaprenyl pyrophosphate synthase | Farnesyl diphosphate + 5 Isopentenyl diphosphate -> All-trans-Octaprenyl diphosphate + 5 Diphosphate | cytosol | 2.5.1.90 | WP_022677958.1 | -
DHNAOT: 1,4-dihydroxy-2-naphthoate octaprenyltransferase | 1,4-Dihydroxy-2-naphthoate + All-trans-Octaprenyl diphosphate -> 2-Demethylmenaquinone 8 + CO2 + H+ + Diphosphate | cytosol | - | - | -
AMMQT8_2: S-adenosylmethione:2-demethylmenaquinone methyltransferase | 2-Demethylmenaquinone 8 + S-Adenosyl-L-methionine -> S-Adenosyl-L-homocysteine + H+ + Menaquinone 8 | cytosol | - | WP_062783094.1 | -
ASPO4: L-aspartate oxidase | L-Aspartate + Menaquinone 8 -> H+ + Iminoaspartate + Menaquinol 8 | cytosol | - | WP_022678137.1 | -
QULNS: Quinolinate synthase | Dihydroxyacetone phosphate + Iminoaspartate -> 2 H2O + Phosphate + Quinolinate | cytosol | 2.5.1.72 | WP_062783199.1 | -
NNDPR: Nicotinate-nucleotide diphosphorylase (carboxylating) | 2 H+ + 5-Phospho-alpha-D-ribose 1-diphosphate + Quinolinate -> CO2 + Nicotinate D-ribonucleotide + Diphosphate | cytosol | 2.4.2.19 | WP_062783490.1 | -
UDCPDPS: Undecaprenyl diphosphate synthase | Farnesyl diphosphate + 8 Isopentenyl diphosphate -> 8 Diphosphate + Undecaprenyl diphosphate | cytosol | 2.5.1, 2.5.1.31, 2.5.1. | WP_022677321.1 | -
IPDPS: 1-hydroxy-2-methyl-2-(E)-butenyl 4-diphosphate reductase (ipdp) | H+ + 1-hydroxy-2-methyl-2-(E)-butenyl 4-diphosphate + NADH -> H2O + Isopentenyl diphosphate + NAD+ | cytosol | 1.17.1.2 | WP_054130489.1 or WP_062786091.1 | -
PDX5PS: Pyridoxine 5'-phosphate synthase | 1-deoxy-D-xylulose 5-phosphate + NAD+ + O-Phospho-4-hydroxy-L-threonine -> CO2 + H+ + 2 H2O + NADH + Pyridoxine 5'-phosphate + Phosphate | cytosol | - | WP_054130782.1 | -
PDX5POi: Pyridoxine 5'-phosphate oxidase | O2 + Pyridoxine 5'-phosphate -> Hydrogen peroxide + Pyridoxal 5'-phosphate | cytosol | 1.4.3.5 | WP_062783448.1 | -
ALATA_D2: D-alanine transaminase | D-Alanine + Pyridoxal 5'-phosphate -> Pyridoxamine 5'-phosphate + Pyruvate | cytosol | - | WP_062782200.1 | -
PYAM5PO: Pyridoxamine 5'-phosphate oxidase | H2O + O2 + Pyridoxamine 5'-phosphate -> Hydrogen peroxide + Ammonium + Pyridoxal 5'-phosphate | cytosol | 1.4.3.5 | WP_062783448.1 | -
ALATA_L2: Alanine transaminase | L-Alanine + Pyridoxal 5'-phosphate -> Pyridoxamine 5'-phosphate + Pyruvate | cytosol | - | WP_062782200.1 | -
THZPSN: Thiazole phosphate synthesis | ATP + L-Cysteine + 1-deoxy-D-xylulose 5-phosphate + L-Tyrosine -> 4-Methyl-5-(2-phosphoethyl)-thiazole + L-Alanine + AMP + CO2 + H+ + H2O + Diphosphate + 4-Hydroxy-benzyl alcohol | cytosol | - | WP_054130721.1 or WP_062786083.1 | -
TMPPP: Thiamine-phosphate diphosphorylase | 2-Methyl-4-amino-5-hydroxymethylpyrimidine diphosphate + 4-Methyl-5-(2-phosphoethyl)-thiazole + H+ -> Diphosphate + Thiamin monophosphate | cytosol | 2.5.1.3 | WP_062788622.1 | -
TMPK: Thiamine-phosphate kinase | ATP + Thiamin monophosphate -> ADP + Thiamine diphosphate | cytosol | 2.7.4.16 | WP_054130721.1 | -
THZPSN3: Thiazole phosphate synthesis | ATP + Dehydroglycine + 1-deoxy-D-xylulose 5-phosphate + H+ + IscS with bound sulfur + NADPH -> 4-Methyl-5-(2-phosphoethyl)-thiazole + AMP + CO2 + 2 H2O + IscS sulfur acceptor protein + NADP+ + Diphosphate | cytosol | - | - | -
ICYSDS: ISC Cysteine desulfuration | L-Cysteine + IscS sulfur acceptor protein -> L-Alanine + IscS with bound sulfur | cytosol | - | WP_062785159.1 or WP_062785161.1 | -
MOADSUx: MoaD sulfuration (nadh, assumed) | IscS with bound sulfur + MoaD Protein with bound AMP + NADH -> AMP + IscS sulfur acceptor protein + MoaD Protein with thiocarboxylate + NAD+ | cytosol | - | - | -
MPTS: Molybdopterin synthase | Cyclic pyranopterin monophosphate + Cu2+ + 2 MoaD Protein with thiocarboxylate -> 5 H+ + 2 MoaD Protein with carboxylate + Molybdopterin | cytosol | - | - | -
MPTSS: Molybdopterin synthase sulfurylase | ATP + H+ + MoaD Protein with carboxylate -> MoaD Protein with bound AMP + Diphosphate | cytosol | - | WP_062788064.1 | -
MPTAT: Molybdopterin adenylyltransferase | ATP + H+ + Molybdopterin -> Adenylated molybdopterin + Diphosphate | cytosol | 2.7.7.75 | WP_062782692.1 | -
BMOCOS: Bis-molybdenum cofactor synthase | Molybdenum cofactor + Adenylated molybdopterin -> AMP + Bis-molybdenum cofactor + Cu2+ | cytosol | - | WP_062782410.1 | -
BMOGDS1: Bis-molybdopterin guanine dinucleotide synthase (single GDP) | Bis-molybdenum cofactor + GTP + H+ -> Bis-molybdopterin mono-guanine dinucleotide + Diphosphate | cytosol | - | WP_062787794.1 | -
BMOGDS2: Bis-molybdopterin guanine dinucleotide synthase | Bis-molybdopterin mono-guanine dinucleotide + GTP + H+ -> Bis-molybdopterin guanine dinucleotide + Diphosphate | cytosol | - | WP_062787794.1 | -
MOCOS: Molybdenum cofactor synthase | 2 H+ + Molybdate + Adenylated molybdopterin -> AMP + Cu2+ + H2O + Molybdenum cofactor | cytosol | - | WP_062782410.1 | -
GLUCYS: Gamma-glutamylcysteine synthetase | ATP + L-Cysteine + L-Glutamate -> ADP + Gamma-L-Glutamyl-L-cysteine + H+ + Phosphate | cytosol | 6.3.2.2 | - | -
GTHS: Glutathione synthetase | ATP + Gamma-L-Glutamyl-L-cysteine + Glycine -> ADP + Reduced glutathione + H+ + Phosphate | cytosol | 6.3.2.3 | WP_062782968.1 | -
FALGTHLs: Formaldehyde glutathione ligase (spontaneous) | Formaldehyde + Reduced glutathione <-> Hydroxymethylglutathione | cytosol | 4.4.1.22 | none (spontaneous) | -
FALDH2: Formaldehyde dehydrogenase | Hydroxymethylglutathione + NAD+ <-> S-Formylglutathione + H+ + NADH | cytosol | 1.1.1, 1.1.1.284 | WP_054131118.1 | -
SFGTHi: S-Formylglutathione hydralase | S-Formylglutathione + H2O -> Formate + Reduced glutathione + H+ | cytosol | 3.1.2.12 | WP_062785244.1 | -
GTHOr: Glutathione oxidoreductase | Oxidized glutathione + H+ + NADPH <-> 2 Reduced glutathione + NADP+ | cytosol | 1.8.1.7 | WP_062782751.1 | -
GLUTRS: Glutamyl-tRNA synthetase | ATP + L-Glutamate + TRNA (Glu) -> AMP + L-Glutamyl-tRNA(Glu) + Diphosphate | cytosol | 6.1.1.24 | WP_062782401.1 or WP_062788161.1 | -
GLUTRR: Glutamyl-tRNA reductase | L-Glutamyl-tRNA(Glu) + H+ + NADPH -> L-Glutamate 1-semialdehyde + NADP+ + TRNA (Glu) | cytosol | 1.2.1.70 | - | -
G1SAT: Glutamate-1-semialdehyde aminotransferase | L-Glutamate 1-semialdehyde <-> 5-Amino-4-oxopentanoate | cytosol | 5.4.3.8 | WP_062786673.1 | -
PPBNGS: Porphobilinogen synthase | 2 5-Amino-4-oxopentanoate -> H+ + 2 H2O + Porphobilinogen | cytosol | 4.2.1.24 | WP_062783284.1 | -
HMBS: Hydroxymethylbilane synthase | H2O + 4 Porphobilinogen -> Hydroxymethylbilane + 4 Ammonium | cytosol | 4.3.1.8 | WP_084391051.1 | -
UPP3S: Uroporphyrinogen-III synthase | Hydroxymethylbilane -> H2O + Uroporphyrinogen III | cytosol | 4.2.1.75 | WP_062788383.1 | -
UPP3MT: Uroporphyrinogen methyltransferase | 2 S-Adenosyl-L-methionine + Uroporphyrinogen III -> 2 S-Adenosyl-L-homocysteine + Dihydrosirohydrochlorin + H+ | cytosol | 2.1.1.107 | WP_054130575.1 or WP_062788383.1 | -
SHCHD2: Sirohydrochlorin dehydrogenase (NAD) | Dihydrosirohydrochlorin + NAD+ -> H+ + NADH + Sirohydrochlorin | cytosol | 1.3.1.76 | WP_054130575.1 | -
SHCHF: Sirohydrochlorin ferrochelatase | Fe2+ + Sirohydrochlorin -> 3 H+ + Siroheme | cytosol | 4.99.1.4 | WP_054130575.1 | -
UPPDC1: Uroporphyrinogen decarboxylase (uroporphyrinogen III) | 4 H+ + Uroporphyrinogen III -> 4 CO2 + Coproporphyrinogen III | cytosol | 4.1.1.37 | WP_054131659.1 | -
CPPPGO: Coproporphyrinogen oxidase (O2 required) | Coproporphyrinogen III + 2 H+ + O2 -> 2 CO2 + 2 H2O + Protoporphyrinogen IX | cytosol | 1.3.3.3 | WP_062782358.1 or WP_062785673.1 | -
PPPGO: Protoporphyrinogen oxidase (aerobic) | 1.5 O2 + Protoporphyrinogen IX -> 3 H2O + Protoporphyrin | cytosol | 1.3.3.4 | WP_022676462.1 or WP_084390771.1 | -
FCLT: Ferrochelatase | Fe2+ + Protoporphyrin -> 2 H+ + Protoheme | cytosol | 4.99.1.1 | WP_062788039.1 | -
CPPPGO2: Oxygen Independent coproporphyrinogen-III oxidase | 2 S-Adenosyl-L-methionine + Coproporphyrinogen III -> 2 CO2 + 2 5'-Deoxyadenosine + 2 L-Methionine + Protoporphyrinogen IX | cytosol | 1.3.99.22 | WP_062782358.1 or WP_062785526.1 | -
5DOAN: 5'-deoxyadenosine nuclosidase | 5'-Deoxyadenosine + H2O -> 5'-deoxyribose + Adenine | cytosol | - | - | -
OHPBAT: O-Phospho-4-hydroxy-L-threonine:2-oxoglutarate aminotransferase | L-Glutamate + 2-Oxo-3-hydroxy-4-phosphobutanoate <-> 2-Oxoglutarate + O-Phospho-4-hydroxy-L-threonine | cytosol | 2.6.1.52 | - | -
4HTHRS: 4-Hydroxy-L-threonine synthase | H2O + O-Phospho-4-hydroxy-L-threonine -> 4-Hydroxy-L-threonine + Phosphate | cytosol | 4.2.3.1 | WP_062786978.1 | -
4HTHRK: 4-Hydroxy-L-threonine kinase | 4-Hydroxy-L-threonine + ATP -> ADP + H+ + O-Phospho-4-hydroxy-L-threonine | cytosol | 2.7.1 | - | -
AMMQLT8: S-adenosylmethione:2-demthylmenaquinole methyltransferase (menaquinone 8) | 2-Demethylmenaquinol 8 + S-Adenosyl-L-methionine -> S-Adenosyl-L-homocysteine + H+ + Menaquinol 8 | cytosol | 2.1.1.163 | WP_062782539.1 or WP_062783094.1 | -
AMPMS: 4-amino-2-methyl-5-phosphomethylpyrimidine synthetase | 5-amino-1-(5-phospho-D-ribosyl)imidazole + H2O -> 4-Amino-2-methyl-5-phosphomethylpyrimidine + 2 Formate + 4 H+ | cytosol | - | WP_062782772.1 | -
PMPK: Phosphomethylpyrimidine kinase | 4-Amino-2-methyl-5-phosphomethylpyrimidine + ATP -> 2-Methyl-4-amino-5-hydroxymethylpyrimidine diphosphate + ADP | cytosol | 2.7.4.7 | WP_062788622.1 | -
AMPMS2: 4-amino-2-methyl-5-phosphomethylpyrimidine synthetase | 5-amino-1-(5-phospho-D-ribosyl)imidazole + H2O + NAD+ -> 4-Amino-2-methyl-5-phosphomethylpyrimidine + 2 Formate + 3 H+ + NADH | cytosol | - | WP_062782772.1 | -
ASPO3: L-aspartate oxidase | L-Aspartate + Ubiquinone-8 -> H+ + Iminoaspartate + Ubiquinol-8 | cytosol | - | WP_022678137.1 | -
ASPO5: L-aspartate oxidase | L-Aspartate + Fumarate -> H+ + Iminoaspartate + Succinate | cytosol | 1.5.99 | WP_022678137.1 | -
ASPO6: L-aspartate oxidase | L-Aspartate + O2 -> H+ + Hydrogen peroxide + Iminoaspartate | cytosol | 1.4.3.16 | WP_022678137.1 | -
CPMPS: Cyclic pyranopterin monophosphate synthase | GTP + H2O -> Cyclic pyranopterin monophosphate + Diphosphate | cytosol | 4.1.99.18 | WP_043608145.1 and WP_054132265.1 | -
DB4PS: 3,4-Dihydroxy-2-butanone-4-phosphate synthase | D-Ribulose 5-phosphate -> 3,4-dihydroxy-2-butanone 4-phosphate + Formate + H+ | cytosol | 4.1.99.12 | WP_022677768.1 or WP_062787102.1 | -
RBFSa: Riboflavin synthase | 4-(1-D-Ribitylamino)-5-aminouracil + 3,4-dihydroxy-2-butanone 4-phosphate -> 6,7-Dimethyl-8-(1-D-ribityl)lumazine + 2 H2O + Phosphate | cytosol | 2.5.1.78 | WP_062782226.1 | -
RBFSb: Riboflavin synthase | 2 6,7-Dimethyl-8-(1-D-ribityl)lumazine -> 4-(1-D-Ribitylamino)-5-aminouracil + Riboflavin | cytosol | 2.5.1.9 | WP_062782226.1 or WP_062785262.1 | -
RBFK: Riboflavin kinase | ATP + Riboflavin -> ADP + FMN + H+ | cytosol | 2.7.1.26 | WP_054131875.1 | -
FMNAT: FMN adenylyltransferase | ATP + FMN + H+ -> FAD + Diphosphate | cytosol | 2.7.7.2 | WP_054131875.1 | -
FMNRx: FMN reductase | FMN + H+ + NADH -> Reduced FMN + NAD+ | cytosol | 1.5.1.42 | WP_062783202.1 | -
DHNCOAS: 1,4-dihydroxy-2-napthoyl-CoA synthase | H+ + O-Succinylbenzoyl-CoA -> 1,4-dihydroxy-2-napthoyl-CoA + H2O | cytosol | - | - | -
DHNCOAT: 1,4-dihydroxy-2-napthoyl-CoA thioesterase | 1,4-dihydroxy-2-napthoyl-CoA + H2O -> CoA + 1,4-Dihydroxy-2-naphthoate + H+ | cytosol | - | WP_054130667.1 | -
E4PD: Erythrose 4-phosphate dehydrogenase | D-Erythrose 4-phosphate + H2O + NAD+ <-> 4-Phospho-D-erythronate + 2 H+ + NADH | cytosol | 1.2.1.72 | WP_022674902.1 | -
PERD: Erythronate 4-phosphate (4per) dehydrogenase | 4-Phospho-D-erythronate + NAD+ <-> H+ + NADH + 2-Oxo-3-hydroxy-4-phosphobutanoate | cytosol | 1.1.1.290 | - | -
GDPDPK: GDP diphosphokinase | ATP + GDP -> AMP + H+ + Guanosine 3',5'-bis(diphosphate) | cytosol | 2.7.6.5 | WP_054130459.1 | -
PPGPPDP: Guanosine-3',5'-bis(diphosphate) 3'-diphosphatase | H2O + Guanosine 3',5'-bis(diphosphate) -> GDP + Diphosphate | cytosol | 3.1.7.2 | WP_054130459.1 | -
GTPCI: GTP cyclohydrolase I | GTP + H2O -> 2-Amino-4-hydroxy-6-(erythro-1,2,3-trihydroxypropyl)dihydropteridine triphosphate + Formate + H+ | cytosol | 3.5.4.16 | WP_028658479.1 or WP_062782441.1 or WP_082350159.1 | -
DNTPPA: Dihydroneopterin triphosphate pyrophosphatase | 2-Amino-4-hydroxy-6-(erythro-1,2,3-trihydroxypropyl)dihydropteridine triphosphate + H2O -> Dihydroneopterin monophosphate + H+ + Diphosphate | cytosol | 3.6.1.67 | WP_062782662.1 or WP_062782856.1 or WP_062785519.1 or WP_062787107.1 or WP_062788378.1 | -
DNMPPA: Dihydroneopterin monophosphate dephosphorylase | Dihydroneopterin monophosphate + H2O -> Dihydroneopterin + Phosphate | cytosol | 3.6.1.- | WP_062782662.1 or WP_062785519.1 or WP_062787107.1 or WP_062788378.1 | -
DHNPA2r: Dihydroneopterin aldolase reversible | Dihydroneopterin <-> 6-hydroxymethyl dihydropterin + Glycolaldehyde | cytosol | 4.1.2.25 | WP_022676824.1 | -
HPPK2: 6-hydroxymethyl-dihydropterin pyrophosphokinase | 6-hydroxymethyl dihydropterin + ATP -> 6-hydroxymethyl-dihydropterin pyrophosphate + AMP + H+ | cytosol | 2.7.6.3 | - | -
GTPCII2: GTP cyclohydrolase II (25drapp) | GTP + 3 H2O -> 2,5-Diamino-6-(ribosylamino)-4-(3H)-pyrimidinone 5'-phosphate + Formate + 2 H+ + Diphosphate | cytosol | 3.5.4.25 | WP_022677768.1 or WP_062787102.1 | -
DHPPDA2: Diaminohydroxyphosphoribosylaminopryrimidine deaminase (25drapp) | 2,5-Diamino-6-(ribosylamino)-4-(3H)-pyrimidinone 5'-phosphate + H+ + H2O -> 5-Amino-6-(5'-phosphoribosylamino)uracil + Ammonium | cytosol | 3.5.4.26 | WP_062785260.1 | -
APRAUR: 5-amino-6-(5-phosphoribosylamino)uracil reductase | 5-Amino-6-(5'-phosphoribosylamino)uracil + H+ + NADPH -> 5-Amino-6-(5'-phosphoribitylamino)uracil + NADP+ | cytosol | 1.1.1.193 | WP_062785260.1 | -
PMDPHT: Pyrimidine phosphatase | 5-Amino-6-(5'-phosphoribitylamino)uracil + H2O -> 4-(1-D-Ribitylamino)-5-aminouracil + Phosphate | cytosol | 3.1.3.- | - | -
GTPDPK: GTP diphosphokinase | ATP + GTP -> AMP + Guanosine 3'-diphosphate 5'-triphosphate + H+ | cytosol | 2.7.6.5 | WP_054130459.1 | -
GDPTPDP: Guanosine 3'-diphosphate 5'-triphosphate 3'-diphosphatase | Guanosine 3'-diphosphate 5'-triphosphate + H2O -> GTP + Diphosphate | cytosol | 3.1.7.2 | WP_054130459.1 | -
HMPK1: Hydroxymethylpyrimidine kinase (ATP) | 4-Amino-5-hydroxymethyl-2-methylpyrimidine + ATP -> 4-Amino-2-methyl-5-phosphomethylpyrimidine + ADP + H+ | cytosol | 2.7.1.49 | WP_062788622.1 | -
ICHORS: Isochorismate synthase | Chorismate <-> Isochorismate | cytosol | 5.4.4.2 | - | -
ICHORT: Isochorismatase | H2O + Isochorismate -> 2,3-Dihydro-2,3-dihydroxybenzoate + Pyruvate | cytosol | 3.3.2.1 | - | -
DHBD: 2,3-dihydro-2,3-dihydroxybenzoate dehydrogenase | 2,3-Dihydro-2,3-dihydroxybenzoate + NAD+ <-> 2,3-Dihydroxybenzoate + H+ + NADH | cytosol | 1.3.1.28 | WP_062784626.1 or WP_062786224.1 | -
DHBS: 2,3-dihydroxybenzoate adenylate synthase | 2,3-Dihydroxybenzoate + ATP + H+ -> (2,3-Dihydroxybenzoyl)adenylate + Diphosphate | cytosol | 2.7.7.58 | - | -
ENTCS_1: Enterochelin synthase | 3 (2,3-Dihydroxybenzoyl)adenylate + 3 L-seryl-AMP -> 6 AMP + Enterochelin + 6 H+ | cytosol | - | - | -
MOHMT: 3-methyl-2-oxobutanoate hydroxymethyltransferase | 3-Methyl-2-oxobutanoate + H2O + 5,10-Methylenetetrahydrofolate -> 2-Dehydropantoate + 5,6,7,8-Tetrahydrofolate | cytosol | 2.1.2.11 | WP_062782384.1 | -
DPR: 2-dehydropantoate 2-reductase | 2-Dehydropantoate + H+ + NADPH -> NADP+ + (R)-Pantoate | cytosol | 1.1.1.169 | WP_062784572.1 or WP_062786781.1 | -
PANTS: Pantothenate synthase | Beta-Alanine + ATP + (R)-Pantoate -> AMP + H+ + (R)-Pantothenate + Diphosphate | cytosol | 6.3.2.1 | WP_054132739.1 or WP_062788183.1 | -
PNTK: Pantothenate kinase | ATP + (R)-Pantothenate -> D-4'-Phosphopantothenate + ADP + H+ | cytosol | 2.7.1.33 | WP_022676287.1 | -
PPNCL2: Phosphopantothenate-cysteine ligase | D-4'-Phosphopantothenate + CTP + L-Cysteine -> N-((R)-4-Phosphopantothenoyl)-L-cysteine + CMP + H+ + Diphosphate | cytosol | 6.3.2.5 | WP_062783103.1 | -
PPCDC: Phosphopantothenoylcysteine decarboxylase | N-((R)-4-Phosphopantothenoyl)-L-cysteine + H+ -> CO2 + Pantetheine 4'-phosphate | cytosol | 4.1.1.36 | WP_062783103.1 | -
PTPATi: Pantetheine-phosphate adenylyltransferase | ATP + H+ + Pantetheine 4'-phosphate -> Dephospho-CoA + Diphosphate | cytosol | 2.7.7.3 | WP_022675573.1 | -
DPCOAK: Dephospho-CoA kinase | ATP + Dephospho-CoA -> ADP + CoA + H+ | cytosol | 2.7.1.24 | WP_062783248.1 | -
NADDP: NAD diphosphatase | H2O + NAD+ -> AMP + 2 H+ + NMN | cytosol | 3.6.1.9 | WP_062782631.1 or WP_062785096.1 | -
NMNAT: Nicotinamide-nucleotide adenylyltransferase | ATP + H+ + NMN -> NAD+ + Diphosphate | cytosol | 2.7.7.18 | - | -
NADK: NAD kinase | ATP + NAD+ -> ADP + H+ + NADP+ | cytosol | 2.7.1.23 | WP_043609077.1 | -
NADN: NAD nucleosidase | H2O + NAD+ -> ADPribose + H+ + Nicotinamide | cytosol | 3.5.1.- | - | -
NNAM: Nicotinamidase | H2O + Nicotinamide -> Nicotinate + Ammonium | cytosol | 3.5.1.19 | WP_062785476.1 | -
NAMNPP: Nicotinic acid mononucleotide pyrophosphorylase | ATP + H2O + Nicotinate + 5-Phospho-alpha-D-ribose 1-diphosphate -> ADP + Nicotinate D-ribonucleotide + Phosphate + Diphosphate | cytosol | 6.3.4.21 | WP_062785751.1 | -
NADS1: NAD synthase (nh3) | ATP + Deamino-NAD+ + Ammonium -> AMP + H+ + NAD+ + Diphosphate | cytosol | 6.3.1.5 | WP_022676494.1 | -
RNMK: Ribosylnicotinamide kinase | ATP + N Ribosylnicotinamide C11H15N2O5 -> ADP + H+ + NMN | cytosol | 2.7.1.22 | WP_084390755.1 | -
SERASr: (L-seryl)adenylate synthase | ATP + H+ + L-Serine <-> Diphosphate + L-seryl-AMP | cytosol | - | WP_062784810.1 or WP_062788519.1 | -
TYRL: Tyrosine lyase | S-Adenosyl-L-methionine + NADPH + L-Tyrosine -> P-Cresol + 5'-Deoxyadenosine + Dehydroglycine + H+ + L-Methionine + NADP+ | cytosol | 4.1.99.19 | WP_084390760.1 | -